# External stimuli response > pathogen

Organism: Zostera marina
Source: MapMan bin assignment (PLAZA 5.0)

External stimuli response > pathogen > pattern-triggered immunity (PTI) network (16):
- Zosma06g25030
- Zosma03g30810
- Zosma02g03700
- Zosma01g24580
- Zosma05g26180
- Zosma05g02870
- Zosma05g02890
- Zosma05g02860
- Zosma03g28710
- Zosma03g33250
- Zosma01g04670
- Zosma05g31900
- Zosma06g29290
- Zosma01g10900
- Zosma05g09570
- Zosma05g09500

External stimuli response > pathogen > effector-triggered immunity (ETI) network (2):
- Zosma04g24990
- Zosma05g30580

External stimuli response > pathogen > defense mechanisms (32):
Zosma01g24840, Zosma01g24860, Zosma01g24880, Zosma01g27390, Zosma01g27420, Zosma01g27900, Zosma02g03110, Zosma02g05860, Zosma02g07340, Zosma02g17770, Zosma02g24010, Zosma02g24040, Zosma03g00380, Zosma03g19950, Zosma03g20980, Zosma03g22490, Zosma03g26940, Zosma04g05680, Zosma04g19510, Zosma05g08960, Zosma05g12910, Zosma05g13010, Zosma05g13030, Zosma05g32350, Zosma06g06490,
Zosma06g09130, Zosma06g12380, Zosma06g15120, Zosma06g17370, Zosma06g25170, Zosma06g28250, Zosma191g00020

Identifier: 26.9
Parent bin: External stimuli response
Child terms with annotated genes: External stimuli response > pathogen > pattern-triggered immunity (PTI) network (16); External stimuli response > pathogen > effector-triggered immunity (ETI) network (2); External stimuli response > pathogen > defense mechanisms (32)
